Cdk16
Organism: Mus musculus (translated from human by orthology)
Evidence: text mining, prediction, high-throughput screens or automatic expansion of pathway diagrams; not curated as such by hand
Identifier: Q04735
Protein name: Cyclin-dependent kinase 16

Text-mined or predicted regulation:
1. Mapk8 acts on Cdk16 [NetworKIN; PMID 17570479]
2. Rps6ka1 acts on Cdk16 [NetworKIN; PMID 17570479]
3. Rps6ka3 (Ribosomal protein S6 kinase alpha-3) acts on Cdk16 [NetworKIN; PMID 17570479]
4. Sgk1 (Serine/threonine-protein kinase Sgk1) acts on Cdk16 [NetworKIN; PMID 17570479]
5. Transcription factors without a cited paper, each regulates transcription of Cdk16: E2f4 [ARACNe-GTEx, PAZAR, DoRothEA confidence D]; Ets1, Fos, Tfap2c [PAZAR, DoRothEA confidence D]; Myc [RegNetwork, TRED, DoRothEA confidence D]; Srebf1 [ReMap, DoRothEA confidence D]
6. Phosphorylation at Ser12 by Rps6ka1 [KEA; PMID 17570479]
7. Phosphorylation at Ser95 by Cdk1 [KEA; PMID 17570479]; Mapk8 [KEA; PMID 17570479]
8. Phosphorylation at Ser110 by Rps6ka1 [KEA; PMID 17570479]
9. Phosphorylation at Ser153 by Rps6ka3 [KEA; PMID 17570479]; Sgk1 [KEA; PMID 17570479]